Pathway: Toluene degradation - Rahnella inusitata
KEGG pathway riu00623
Organism: Rahnella inusitata (Prokaryotes > Bacteria > Enterobacteria > Rahnella)
Genes are placed on KEGG's reference pathway by orthology. The organism may not use every step.
Class: Metabolism > Xenobiotics biodegradation and metabolism

## Reactions
- 3-Chloro-2-methyldienelactone => 3-Chloro-2-methylmaleylacetate. 3-Chloro-2-methyldienelactone + H2O <=> 3-Chloro-2-methylmaleylacetate (R09220, EC 3.1.1.45). Catalysed by carboxymethylenebutenolidase: I2123_00530, I2123_07915.
- 2-Chloro-5-methyl-cis-dienelactone => 2-Chloro-5-methylmaleylacetate. 2-Chloro-5-methyl-cis-dienelactone + H2O <=> 2-Chloro-5-methylmaleylacetate (R09222, EC 3.1.1.45). Catalysed by carboxymethylenebutenolidase: I2123_00530, I2123_07915.
